Methane metabolism - Candidatus Solibacter usitatus
KEGG pathway sus00680
Organism: Candidatus Solibacter usitatus (Prokaryotes > Bacteria > Acidobacteriota > Solibacter)
Projected from a reference pathway through KEGG orthologs, so not all of it need apply to this organism.
Class: Metabolism > Energy metabolism

[Formaldehyde assimilation, serine pathway (module M00346, partly present)]
1. Glycine => L-Serine. 5,10-Methylenetetrahydrofolate + Glycine + H2O <=> Tetrahydrofolate + L-Serine (R00945, EC 2.1.2.1). Catalysed by glycine hydroxymethyltransferase: Acid_7017.
2. L-Serine => Hydroxypyruvate. L-Serine + Glyoxylate <=> Hydroxypyruvate + Glycine (R00588, EC 2.6.1.45). Catalysed by alanine-glyoxylate transaminase / serine-glyoxylate transaminase / serine-pyruvate transaminase: Acid_2515.
3. Hydroxypyruvate => D-Glycerate. D-Glycerate + NAD+ <=> Hydroxypyruvate + NADH + H+ (R01388, EC 1.1.1.29). Catalysed by glycerate dehydrogenase: Acid_4712.
4. D-Glycerate => 2-Phospho-D-glycerate. D-Glycerate + ATP <=> 2-Phospho-D-glycerate + ADP (R08572, EC 2.7.1.165). Catalysed by glycerate 2-kinase: Acid_0778.
5. 2-Phospho-D-glycerate <=> Phosphoenolpyruvate. 2-Phospho-D-glycerate <=> Phosphoenolpyruvate + H2O (R00658, EC 4.2.1.11). Catalysed by enolase 1/2/3: Acid_4373.
6. Phosphoenolpyruvate => Oxaloacetate. Reaction R00345. No gene is listed for this step.
7. Oxaloacetate => (S)-Malate. (S)-Malate + NAD+ <=> Oxaloacetate + NADH + H+ (R00342, EC 1.1.1.37). Catalysed by malate dehydrogenase: Acid_1549.
8. (S)-Malate => L-Malyl-CoA. Reaction R01256. No gene is listed for this step.
9. L-Malyl-CoA => Glyoxylate. Reaction R00473. No gene is listed for this step.
10. Glyoxylate => Glycine. Reaction R00588 (Acid_2515), as in step 2 of module M00346.

[Coenzyme M biosynthesis (module M00358, partly present)]
1. Phosphoenolpyruvate => (2R)-O-Phospho-3-sulfolactate. (2R)-O-Phospho-3-sulfolactate <=> Sulfite + Phosphoenolpyruvate (R07476, EC 4.4.1.19). Catalysed by phosphosulfolactate synthase: Acid_4865.
2. (2R)-O-Phospho-3-sulfolactate => (2R)-3-Sulfolactate. (2R)-O-Phospho-3-sulfolactate + H2O <=> (2R)-3-Sulfolactate + Orthophosphate (R05789, EC 3.1.3.71). Catalysed by 2-phosphosulfolactate phosphatase: Acid_4866, Acid_4883.
3. (2R)-3-Sulfolactate => 3-Sulfopyruvate. (2R)-3-Sulfolactate + NAD+ <=> 3-Sulfopyruvate + NADH + H+ (R07136, EC 1.1.1.37). Catalysed by malate dehydrogenase: Acid_1549.
4. 3-Sulfopyruvate => Sulfoacetaldehyde. Reaction R05774. No gene is listed for this step.
5. Sulfoacetaldehyde => Coenzyme M. Reaction R09153. No gene is listed for this step.

[Formaldehyde assimilation, ribulose monophosphate pathway (module M00345, partly present)]
1. D-Ribulose 5-phosphate + Formaldehyde => D-arabino-Hex-3-ulose 6-phosphate. Reaction R05338. No gene is listed for this step.
2. D-arabino-Hex-3-ulose 6-phosphate => D-Fructose 6-phosphate. Reaction R05339. No gene is listed for this step.
3. D-Fructose 6-phosphate => D-Fructose 1,6-bisphosphate. ATP + D-Fructose 6-phosphate <=> ADP + D-Fructose 1,6-bisphosphate (R00756, EC 2.7.1.11). Catalysed by 6-phosphofructokinase 2: Acid_0818; ATP-dependent phosphofructokinase / diphosphate-dependent phosphofructokinase: Acid_4739.
4. D-Fructose 1,6-bisphosphate <=> D-Glyceraldehyde 3-phosphate. D-Fructose 1,6-bisphosphate <=> Glycerone phosphate + D-Glyceraldehyde 3-phosphate (R01068, EC 4.1.2.13). Catalysed by fructose-bisphosphate aldolase, class II: Acid_3936.

[Further reactions]
  Acetate <=> Acetyl phosphate. ATP + Acetate <=> ADP + Acetyl phosphate (R00315, EC 2.7.2.1). Catalysed by acetate kinase: Acid_3041, Acid_3255.
  Acetyl phosphate <=> Acetyl-CoA. Acetyl-CoA + Orthophosphate <=> CoA + Acetyl phosphate (R00230, EC 2.3.1.8). Catalysed by phosphate acetyltransferase: Acid_1084.
  Acetate <=> Acetyl-CoA. ATP + Acetate + CoA <=> AMP + Diphosphate + Acetyl-CoA (R00235, EC 6.2.1.1). Catalysed by acetyl-CoA synthetase: Acid_6589, Acid_7846, Acid_7927.
  D-Fructose 1,6-bisphosphate => D-Fructose 6-phosphate. D-Fructose 1,6-bisphosphate + H2O <=> D-Fructose 6-phosphate + Orthophosphate (R00762, EC 3.1.3.11). Catalysed by fructose-1,6-bisphosphatase II / sedoheptulose-1,7-bisphosphatase: Acid_7175.
  3-Phospho-D-glycerate => 3-Phosphonooxypyruvate. 3-Phospho-D-glycerate + NAD+ <=> 3-Phosphonooxypyruvate + NADH + H+ (R01513, EC 1.1.1.95). Catalysed by D-3-phosphoglycerate dehydrogenase / 2-oxoglutarate reductase: Acid_1661, Acid_3960, Acid_5922.
  Methanol => Formaldehyde. Methanol + 2 Ferricytochrome cL <=> Formaldehyde + 2 Ferrocytochrome cL + 2 H+ (R01146, EC 1.1.2.10). Catalysed by lanthanide-dependent methanol dehydrogenase: Acid_6912.
  L-Serine => 5,10-Methylenetetrahydromethanopterin. L-Serine + 5,6,7,8-Tetrahydromethanopterin <=> 5,10-Methylenetetrahydromethanopterin + Glycine + H2O (R09099, EC 2.1.2.1). Catalysed by glycine hydroxymethyltransferase: Acid_7017.
  2-Phospho-D-glycerate <=> 3-Phospho-D-glycerate (R01518, EC 5.4.2.11). Catalysed by 2,3-bisphosphoglycerate-dependent phosphoglycerate mutase: Acid_4374.
  CO2 => Formate. Formate + NADP+ <=> CO2 + NADPH + H+ (R00134, EC 1.17.1.10). Catalysed by formate dehydrogenase (NADP+) beta subunit: Acid_3510.
  Formate => CO2. Formate + NAD+ <=> H+ + CO2 + NADH (R00519, EC 1.17.1.9). Catalysed by formate dehydrogenase major subunit: Acid_0837, Acid_0838; formate dehydrogenase iron-sulfur subunit: Acid_0836, Acid_3027, Acid_4204; formate dehydrogenase subunit gamma: Acid_0835.
  Formaldehyde => Formate. Formaldehyde + NAD+ + H2O <=> Formate + NADH + H+ (R00604, EC 1.2.1.46). Catalysed by glutathione-independent formaldehyde dehydrogenase: Acid_4926.
